2-deoxy-D-ribose 1-phosphate degradation in Patiriisocius marinus

Class: Carbohydrate degradation. Proteins placed by automatic annotation (unreviewed entries).

Sub-pathway: D-glyceraldehyde 3-phosphate and acetaldehyde from 2-deoxy-alpha-D-ribose 1-phosphate
Step 2 of 2: deoxyribose-phosphate aldolase (EC 4.1.2.4). Genes: deoC (ULMA_21510, A0A5J4J2F9)
  2-deoxy-D-ribose 5-phosphate = D-glyceraldehyde 3-phosphate + acetaldehyde [RHEA:12821]
